A KEGG organism pathway
Organism: Paraburkholderia dioscoreae (Prokaryotes > Bacteria > Betaproteobacteria > Paraburkholderia)
Genes are placed on KEGG's reference pathway by orthology. The organism may not use every step.

[Interactions and regulation (reference wiring, genes placed by orthology)]
- Key: -> activation, -| inhibition, => induced expression, =| repressed expression, --- binding, -+- dissociation, ..> indirect effect, -/- lost interaction, ... state change.
- Sulfate/Thiosulfate is linked to the complex of cysA + PDMSB3_1875 [cysW] + cysT + sbp (relation type not given)
- Orthophosphate is linked to the complex of pstB + pstA + pstC + pstS (relation type not given)
- L-Lysine/L-Arginine/L-Ornithine is linked to the complex of hisJ/argT + hisQ + hisM + hisP (relation type not given)
- Orthophosphoric monoester is linked to the complex of phnC + phnE + phnD (relation type not given)
- L-Histidine is linked to the complex of hisP + hisQ + hisM (relation type not given)
- Capsular polysaccharide is linked to the complex of PDMSB3_0025.3 [kpsM] + ctrD + bexC (relation type not given)
- Lipopolysaccharide is linked to the complex of PDMSB3_0762 [wzt]/PDMSB3_2726.1 [wzt] + PDMSB3_0759 [wzm]/PDMSB3_2727.1 [wzm] (relation type not given)
- Taurine is linked to the complex of tauB + tauC + tauA (relation type not given)
- Alkanesulfonate is linked to the complex of ssuB group (ssuB, tauB, nrtD, PDMSB3_1941 [ssuB], PDMSB3_2924.1 [ssuB]) + ssuC group (ssuC, PDMSB3_1503 [ssuC], PDMSB3_1942 [ssuC], PDMSB3_2159 [ssuC], PDMSB3_2168 [ssuC], PDMSB3_2925.1 [ssuC]) + ssuA group (ssuA, PDMSB3_0413.1 [ssuA], PDMSB3_0661.1 [ssuA], PDMSB3_0771.1 [ssuA], PDMSB3_1382 [ssuA], PDMSB3_1445 [ssuA], PDMSB3_1504 [ssuA], PDMSB3_1940 [ssuA], PDMSB3_2161 [ssuA], PDMSB3_2166 [ssuA], PDMSB3_2171 [ssuA], PDMSB3_2923.1 [ssuA]) (relation type not given)
- L-Glutamate/L-Aspartate is linked to the complex of gltL + gltJ + gltK + gltI (relation type not given)
- Octopine/Nopaline is linked to the complex of hisP + occQ + nocM + nocT (relation type not given)
- Lipo-oligosaccharide is linked to the complex of nodI + nodJ (relation type not given)
- Fe3+ is linked to the complex of fbpC + fbpB/PDMSB3_2070.1 [afuB] + PDMSB3_1220.1 [afuA]/PDMSB3_2069.1 [afuA] (relation type not given)
- Molybdate is linked to the complex of PDMSB3_1917.1 [modC]/PDMSB3_0203.1 [modC]/PDMSB3_1618.1 [modC] + modB + modA/PDMSB3_1619.1 [modA]/PDMSB3_1916.1 [modA] (relation type not given)
- L-Cystine is linked to the complex of yecC + yecS + fliY/tcyA (relation type not given)
- Lipoprotein is linked to the complex of lolD + lolC (relation type not given)
- Putrescine is linked to the complex of potI + potG + potF + potH (relation type not given)
- 2-Aminoethylphosphonate is linked to the complex of PDMSB3_1178.1 [phnV] + potA + PDMSB3_1175.1 [phnS] + PDMSB3_1177.1 [phnU] (relation type not given)
- Lipopolysaccharide is linked to the complex of lptB + PDMSB3_0860 [lptG] + PDMSB3_0861 [lptF] (relation type not given)
- Maltose/Maltodextrin is linked to malK/msmX/ugpC (relation type not given)
- Betaine/Choline/L-Proline is linked to the complex of proV + gbuB/PDMSB3_2775.1 [proW] + PDMSB3_1479.1 [proX] group (PDMSB3_1479.1 [proX], PDMSB3_1505.1 [proX], PDMSB3_1509.1 [proX], PDMSB3_2562.1 [proX], PDMSB3_2774.1 [proX]) (relation type not given)
- Betaine/Choline/L-Proline is linked to the complex of osmV + yehW (relation type not given)
- Galactose oligosaccharide/Cyclomaltodextrin/Maltodextrin is linked to malK/msmX/ugpC (relation type not given)
- Hydroxyproline is linked to PDMSB3_3324.1 [lhpP] (relation type not given)
- L-Valine/L-Leucine/L-Isoleucine is linked to the complex of livF group (livF, braG, PDMSB3_3110 [livF], PDMSB3_3430 [livF]) + braF group (braF, livG, PDMSB3_0804 [livG], PDMSB3_4309 [livG], PDMSB3_1759 [livG], PDMSB3_3034.1 [livG], PDMSB3_3111 [livG], PDMSB3_3429 [livG]) + livM group (livM, PDMSB3_0521.1 [livM], PDMSB3_1760 [livM], PDMSB3_3032.1 [livM], PDMSB3_3112 [livM], PDMSB3_3431 [livM], PDMSB3_4313 [livM]) + livH group (livH, PDMSB3_0520.1 [livH], PDMSB3_0805 [livH], PDMSB3_1761 [livH], PDMSB3_2716.1 [livH], PDMSB3_3033.1 [livH], PDMSB3_3113 [livH], PDMSB3_3432 [livH], PDMSB3_4310 [livH], PDMSB3_4314 [livH]) + amiC group (amiC, PDMSB3_0196 [livK], PDMSB3_0304 [livK], PDMSB3_0519.1 [livK], PDMSB3_0605 [livK], PDMSB3_0806 [livK], PDMSB3_0847 [livK], PDMSB3_1312 [livK], PDMSB3_1549 [livK], PDMSB3_1764 [livK], PDMSB3_2090.1 [livK], PDMSB3_2710.1 [livK], PDMSB3_3031.1 [livK], PDMSB3_3433 [livK], PDMSB3_3542 [livK], PDMSB3_4285 [livK], PDMSB3_4311 [livK], PDMSB3_4312 [livK], PDMSB3_4315 [livK]) (relation type not given)
- Melibiose/Raffinose/Isomaltotriose is linked to msmX/ugpC/malK (relation type not given)
- Mannitol/D-Sorbitol is linked to the complex of malK/msmX/ugpC + PDMSB3_3646 [smoG] + PDMSB3_3647 [smoF] + PDMSB3_3648 [smoE] (relation type not given)
- D-Methionine is linked to the complex of metN + metI + metQ group (metQ, PDMSB3_1522.1 [metQ], PDMSB3_1532.1 [metQ], PDMSB3_2535.1 [metQ]) (relation type not given)
- Urea is linked to the complex of braG/PDMSB3_0827 [urtE]/PDMSB3_1381.1 [urtE] + PDMSB3_0544.1 [urtD]/PDMSB3_0828 [urtD]/PDMSB3_1380.1 [urtD] + PDMSB3_0543.1 [urtC]/PDMSB3_0829 [urtC]/PDMSB3_1379.1 [urtC] + PDMSB3_0542.1 [urtB]/PDMSB3_0830 [urtB]/PDMSB3_1378.1 [urtB] + PDMSB3_0541.1 [urtA]/PDMSB3_0831 [urtA]/PDMSB3_1377.1 [urtA] (relation type not given)
- Sucrose/Maltose/alpha,alpha-Trehalose is linked to msmX/ugpC/malK (relation type not given)
- Oligopeptide is linked to the complex of oppF + oppD + oppC + oppB + oppA (relation type not given)
- Dipeptide/Heme/5-Aminolevulinate is linked to the complex of dppF + dppD + dppC + dppB + dppA (relation type not given)
- alpha,alpha-Trehalose/Maltose is linked to malK (relation type not given)
- Glutathione is linked to the complex of yliA + yliD + yliC + yliB (relation type not given)
- Cellobiose is linked to msmX/ugpC/malK (relation type not given)
- alpha-1,5-L-Arabinobiose/alpha-1,5-L-Arabinotriose/alpha-1,5-L-Arabinotetraose is linked to msmX/ugpC/malK (relation type not given)
- Chitobiose is linked to msmX/ugpC/malK (relation type not given)
- Phospholipid is linked to the complex of yrbF/PDMSB3_0316 [mlaF] + yrbE/PDMSB3_0315 [mlaE]/PDMSB3_3445 [mlaE] + PDMSB3_3361.1 [mlaC]/PDMSB3_4003 [mlaC] + yrbD/PDMSB3_0317 [mlaD] + PDMSB3_4002 [mlaB] (relation type not given)
- Fe(III)hydroxamate is linked to the complex of PDMSB3_2540 [fhuD]/PDMSB3_2884.1 [fhuD] + fhuB/PDMSB3_2886.1 [fhuB] + fhuC/fepC (relation type not given)
- D-Glucose/D-Mannose is linked to the complex of msmX/ugpC/malK + PDMSB3_0928 [gtsC]/PDMSB3_1049.1 [gtsC] + PDMSB3_0927 [gtsB]/PDMSB3_1048.1 [gtsB] + PDMSB3_0926 [gtsA]/PDMSB3_1047.1 [gtsA]/PDMSB3_2140 [gtsA] (relation type not given)
- Adenosine/Inosine/Uridine is linked to the complex of PDMSB3_1737.1 [bmpA] group (PDMSB3_1737.1 [bmpA], PDMSB3_1743.1 [bmpA], PDMSB3_2217 [bmpA], PDMSB3_2415 [bmpA], PDMSB3_2936 [bmpA]) + tsgC/PDMSB3_1735.1 [nupC]/PDMSB3_1740.1 [nupC] + yufO/PDMSB3_1733.1 [nupA]/PDMSB3_2418 [nupA] + PDMSB3_1736.1 [nupB]/PDMSB3_1741.1 [nupB]/PDMSB3_2417 [nupB] (relation type not given)
- L-Arabinose is linked to the complex of araG + araH + araF (relation type not given)
- D-Xylose is linked to the complex of xylG/frcA + xylH/PDMSB3_2694.1 [xylH] + xylF/PDMSB3_2692.1 [xylF] (relation type not given)
- AI-2/D-Ribose/D-Xylose is linked to the complex of rbsA group (rbsA, PDMSB3_1992.1 [rbsA], PDMSB3_2344 [rbsA], PDMSB3_2799.1 [rbsA], PDMSB3_2828.1 [rbsA]) + rbsC group (rbsC, PDMSB3_0841 [rbsC], PDMSB3_1048 [rbsC], PDMSB3_1049 [rbsC], PDMSB3_1991.1 [rbsC], PDMSB3_2343 [rbsC], PDMSB3_2800.1 [rbsC], PDMSB3_2801.1 [rbsC], PDMSB3_2826.1 [rbsC]) + PDMSB3_0085.1 [rbsB] group (PDMSB3_0085.1 [rbsB], PDMSB3_0842 [rbsB], PDMSB3_1038 [rbsB], PDMSB3_1046 [rbsB], PDMSB3_1708.1 [rbsB], PDMSB3_1993.1 [rbsB], PDMSB3_2345 [rbsB], PDMSB3_2802.1 [rbsB], PDMSB3_2829.1 [rbsB], PDMSB3_2849.1 [rbsB]) (relation type not given)
- D-Galactofuranose is linked to the complex of ytfQ + ytfR + PDMSB3_0180 [ytfT]/PDMSB3_0181 [ytfT] (relation type not given)
- D-Fructose is linked to frcA (relation type not given)
- D-Rhamnose is linked to the complex of rbsA + PDMSB3_2075.1 [rhaQ] + PDMSB3_2076.1 [rhaP] + PDMSB3_2074.1 [rhaS] (relation type not given)
- sn-Glycerol 3-phosphate is linked to the complex of ugpC + ugpE + ugpA + ugpB (relation type not given)

[Genes]
- sbp (PDMSB3_0271): sulfate transporter subunit; periplasmic-binding component of ABC superfamily [K02048]
- sbp (PDMSB3_1873): sulfate transporter subunit; periplasmic-binding component of ABC superfamily [K23163]
- cysT (PDMSB3_1874): sulfate transport protein (ABC superfamily, membrane) [K02046]
- PDMSB3_1875: Sulfate ABC transporter, permease protein CysW [K02047]
- cysA (PDMSB3_1876): sulfate permease A protein, chromate resistance (ABC superfamily, atp_bind) [K02045; EC 7.3.2.3]
- tauA (PDMSB3_0331): taurine transporter subunit; periplasmic-binding component of ABC superfamily [K15551]
- tauC (PDMSB3_0333): taurine transporter subunit; membrane component of ABC superfamily [K15552]
- tauB (PDMSB3_0332): taurine transporter subunit; ATP-binding component of ABC superfamily [K10831; EC 7.6.2.7]
- ssuA (PDMSB3_0003.1): Putative aliphatic sulfonates-binding protein [K15553]
- PDMSB3_0413.1: Alkanesulfonates-binding protein [K15553]
- PDMSB3_0661.1: ABC-type nitrate/sulfonate/bicarbonate transport system, periplasmic component [K15553]
- PDMSB3_0771.1: ABC-type nitrate/sulfonate/bicarbonate transport systems, periplasmic components [K15553]
- PDMSB3_1382: ABC-type nitrate/sulfonate/bicarbonate transport system, periplasmic component [K15553]
- PDMSB3_1445: ABC transporter, substrate-binding protein, aliphatic sulfonates family [K15553]
- PDMSB3_1504: ABC transporter, substrate-binding protein, aliphatic sulfonates family [K15553]
- PDMSB3_1940: ABC-type nitrate/sulfonate/bicarbonate transport system, periplasmic component [K15553]
- PDMSB3_2161: ABC-type nitrate/sulfonate/bicarbonate transport system, periplasmic component [K15553]
- PDMSB3_2166: ABC-type nitrate/sulfonate/bicarbonate transport system, periplasmic component [K15553]
- PDMSB3_2171: ABC-type nitrate/sulfonate/bicarbonate transport system, periplasmic component [K15553]
- PDMSB3_2923.1: ABC-type nitrate/sulfonate/bicarbonate transport systems, periplasmic components [K15553]
- ssuC (PDMSB3_0411.1): alkanesulfonate transporter subunit; membrane component of ABC superfamily [K15554]
- ssuC (PDMSB3_0659.1): alkanesulfonate transporter subunit; membrane component of ABC superfamily [K15554]
- PDMSB3_1503: ABC-type nitrate/sulfonate/bicarbonate transport system, permease component [K15554]
- ssuC (PDMSB3_1845): alkanesulfonate transport protein (ABC superfamily, membrane) [K15554]
- PDMSB3_1942: ABC-type nitrate/sulfonate/bicarbonate transport system, permease component [K15554]
- PDMSB3_2159: ABC-type nitrate/sulfonate/bicarbonate transport system, permease component [K15554]
- PDMSB3_2168: ABC-type nitrate/sulfonate/bicarbonate transport system, permease component [K15554]
- PDMSB3_2925.1: ABC-type nitrate/sulfonate/bicarbonate transport system, permease component [K15554]
- ssuB (PDMSB3_0412.1): alkanesulfonate transporter subunit; ATP-binding component of ABC superfamily [K15555; EC 7.6.2.14]
- ssuB (PDMSB3_0660.1): alkanesulfonate transporter subunit; ATP-binding component of ABC superfamily [K15555; EC 7.6.2.14]
- ssuB (PDMSB3_1502): Aliphatic sulfonates import ATP-binding protein SsuB 2 [K15555; EC 7.6.2.14]
- ssuB (PDMSB3_1846): Aliphatic sulfonates import ATP-binding protein SsuB 1 [K15555; EC 7.6.2.14]
- PDMSB3_1941: conserved protein of unknown function [K15555; EC 7.6.2.14]
- tauB (PDMSB3_2160): Taurine import ATP-binding protein TauB [K15555; EC 7.6.2.14]
- nrtD (PDMSB3_2167): Nitrate transport ATP-binding protein NrtD [K15555; EC 7.6.2.14]
- tauB (PDMSB3_2175): taurine transporter subunit; ATP-binding component of ABC superfamily [K15555; EC 7.6.2.14]
- PDMSB3_2924.1: Putative ATP-binding protein BruAb2_1123 [K15555; EC 7.6.2.14]
- modA (PDMSB3_0205.1): molybdate transporter subunit; periplasmic-binding component of ABC superfamily [K02020]
- PDMSB3_1619.1: Molybdenum ABC transporter, periplasmic molybdenum-binding protein ModA (TC 3.A.1.8.1) [K02020]
- PDMSB3_1916.1: ABC-type molybdate transport system, periplasmic component [K02020]
- modB (PDMSB3_0204.1): molybdate transporter subunit; membrane component of ABC superfamily [K02018]
- modB (PDMSB3_1620.1): molybdate transporter subunit; membrane component of ABC superfamily [K02018]
- PDMSB3_1917.1: ABC-type spermidine/putrescine transport system, ATPase component [K02017; EC 7.3.2.5]
- PDMSB3_0203.1: Molybdenum transport ATP-binding protein ModC (TC 3.A.1.8.1) [K02017; EC 7.3.2.5]
- PDMSB3_1618.1: ABC-type sulfate/molybdate transport system, ATPase component [K02017; EC 7.3.2.5]
- PDMSB3_1220.1: Ferric iron ABC transporter, iron-binding protein [K02012]
- PDMSB3_2069.1: ABC-type Fe3+ transport system, periplasmic component [K02012]
- fbpB (PDMSB3_1219.1): Fe(3+)-transport system permease protein SfuB [K02011]
- PDMSB3_2070.1: ABC Fe3+ siderophore transporter, inner membrane subunit [K02011]
- fbpC (PDMSB3_1218.1): Fe(3+) ions import ATP-binding protein FbpC 1 [K02010; EC 7.2.2.7]
- fbpC (PDMSB3_2071.1): Fe(3+) ions import ATP-binding protein FbpC [K02010; EC 7.2.2.7]
- potF (PDMSB3_2215.1): putrescine transporter subunit: periplasmic-binding component of ABC superfamily [K11073]
- potF (PDMSB3_2404): putrescine transporter subunit: periplasmic-binding component of ABC superfamily [K11073]
- potI (PDMSB3_2218.1): putrescine transporter subunit: membrane component of ABC superfamily [K11074]
- potI (PDMSB3_2401): putrescine transporter subunit: membrane component of ABC superfamily [K11074]
- potH (PDMSB3_2217.1): putrescine transporter subunit: membrane component of ABC superfamily [K11075]
- potH (PDMSB3_2402): putrescine transporter subunit: membrane component of ABC superfamily [K11075]
- potG (PDMSB3_2216.1): putrescine transporter subunit: ATP-binding component of ABC superfamily [K11076; EC 7.6.2.16]
- potG (PDMSB3_2403): putrescine transporter subunit: ATP-binding component of ABC superfamily [K11076; EC 7.6.2.16]
- PDMSB3_1175.1: 2-aminoethylphosphonate ABC transporter, periplasmic 2-aminoethylphosphonate binding protein [K11081]
- PDMSB3_1178.1: 2-aminoethylphosphonate ABC transporter permease protein II (TC 3.A.1.9.1) [K11082]
- PDMSB3_1177.1: 2-aminoethylphosphonate ABC transporter permease protein I (TC 3.A.1.9.1) [K11083]
- potA (PDMSB3_1176.1): Spermidine/putrescine import ATP-binding protein PotA [K11084]
- PDMSB3_1479.1: L-proline glycine betaine binding ABC transporter protein ProX (TC 3.A.1.12.1) [K02002]
- PDMSB3_1505.1: ABC-type proline/glycine betaine transport system, periplasmic component [K02002]
- PDMSB3_1509.1: L-proline glycine betaine binding ABC transporter protein ProX (TC 3.A.1.12.1) [K02002]
- PDMSB3_2562.1: Choline ABC transporter, periplasmic binding protein [K02002]
- PDMSB3_2774.1: ABC-type proline/glycine betaine transport system, periplasmic component [K02002]
- gbuB (PDMSB3_1477.1): Glycine betaine/carnitine transport permease protein GbuB [K02001]
- PDMSB3_2775.1: L-proline glycine betaine ABC transport system permease protein ProW (TC 3.A.1.12.1) [K02001]
- proV (PDMSB3_1476.1): glycine betaine transporter subunit; ATP-binding compoent of ABC superfamily [K02000; EC 7.6.2.9]
- proV (PDMSB3_2776.1): glycine betaine transporter subunit; ATP-binding compoent of ABC superfamily [K02000; EC 7.6.2.9]
- yehW (PDMSB3_0047.1): putative transporter subunit: permease component of ABC superfamily transporter [K05846]
- osmV (PDMSB3_0048.1): Osmoprotectant import ATP-binding protein OsmV [K05847; EC 7.6.2.9]
- malK (PDMSB3_3644): fused maltose transport subunit, ATP-binding component of ABC superfamily; regulatory protein [K10111; EC 7.5.2.-]
- msmX (PDMSB3_0929): Maltodextrin import ATP-binding protein MsmX [K10112; EC 7.5.2.-]
- ugpC (PDMSB3_1050.1): glycerol-3-phosphate transporter subunit; ATP-binding component of ABC superfamily [K10112; EC 7.5.2.-]
- ugpC (PDMSB3_3002.1): glycerol-3-phosphate transporter subunit; ATP-binding component of ABC superfamily [K10112; EC 7.5.2.-]
- malK (PDMSB3_3338.1): Trehalose/maltose import ATP-binding protein MalK [K10112; EC 7.5.2.-]
- PDMSB3_3648: ABC-type sugar transport system, periplasmic component [K10227]
- PDMSB3_3647: Permease component of ABC-type sugar transporter [K10228]
- PDMSB3_3646: ABC-type sugar transport system, permease component [K10229]
- PDMSB3_3361.1: ABC-type transport system involved in resistance to organic solvents, auxiliary component [K07323]
- PDMSB3_4003: ABC-type transport system involved in resistance to organic solvents, auxiliary component [K07323]
- PDMSB3_0317: ABC-type transport system involved in resistance to organic solvents, periplasmic component [K02067]
- yrbD (PDMSB3_4005): toluene transporter subunit: membrane component of ABC superfamily [K02067]
- PDMSB3_0315: conserved membrane protein of unknown function [K02066]
- PDMSB3_3445: conserved protein of unknown function [K02066]
- yrbE (PDMSB3_4006): toluene transporter subunit: membrane component of ABC superfamily [K02066]
- PDMSB3_4002: conserved protein of unknown function [K07122]
- PDMSB3_0316: ABC-type transport system involved in resistance to organic solvents, ATPase component [K02065]
- yrbF (PDMSB3_4007): toluene transporter subunit: ATP-binding component of ABC superfamily [K02065]
- PDMSB3_1737.1: Putative ABC-type transport system, periplasmic component/surface lipoprotein [K07335]
- PDMSB3_1743.1: Putative ABC-type transport system, periplasmic component/surface lipoprotein [K07335]
- PDMSB3_2217: Purine-binding protein BAB2_0673 [K07335]
- PDMSB3_2415: Purine-binding protein BAB2_0673 [K07335]
- PDMSB3_2936: Purine-binding protein BAB2_0673 [K07335]
- PDMSB3_1736.1: ABC-type uncharacterized transport system, permease component [K23535]
- PDMSB3_1741.1: ABC-type uncharacterized transport system, permease component [K23535]
- PDMSB3_2417: ABC-type uncharacterized transport system, permease component [K23535]
- PDMSB3_1735.1: Putative ABC-type transport system, permease component [K23536]
- PDMSB3_1740.1: Putative ABC-type transport system, permease component [K23536]
- tsgC (PDMSB3_2416): putative glucose ABC transporter permease protein TsgC13 [K23536]
- PDMSB3_1733.1: ATPase component of uncharacterized ABC-type transporter [K23537]
- yufO (PDMSB3_1742.1): Uncharacterized ABC transporter ATP-binding protein YufO [K23537]
- PDMSB3_2418: putative sugar transport protein (ABC superfamily atp_bind) [K23537]
- PDMSB3_0926: putative sugar-binding periplasmic protein [K17315]
- PDMSB3_1047.1: ABC-type sugar transport system, periplasmic component [K17315]
- PDMSB3_2140: putative sugar-binding periplasmic protein [K17315]
- PDMSB3_0927: Permease component of ABC-type sugar transporter [K17316]
- PDMSB3_1048.1: Permease of ABC sugar transporter [K17316]
- PDMSB3_0928: ABC-type sugar transport system, permease component [K17317]
- PDMSB3_1049.1: ABC-type sugar transport system, permease component [K17317]
- PDMSB3_0085.1: ABC-type sugar transport system, periplasmic component [K10439]
- PDMSB3_0842: ABC-type sugar transport system, periplasmic component [K10439]
- PDMSB3_1038: Ribose transport system substrate-binding protein [K10439]
- PDMSB3_1046: Ribose transport system substrate-binding protein [K10439]
- PDMSB3_1708.1: ABC-type sugar transport system, periplasmic component [K10439]
- PDMSB3_1993.1: ABC-type sugar transport system, periplasmic component [K10439]
- PDMSB3_2345: ABC-type sugar transport system, periplasmic component [K10439]
- PDMSB3_2802.1: ABC-type sugar transport system, periplasmic component [K10439]
- PDMSB3_2829.1: Ribose ABC transport system, periplasmic ribose-binding protein RbsB (TC 3.A.1.2.1) [K10439]
- PDMSB3_2849.1: Ribose ABC transport system, periplasmic ribose-binding protein RbsB (TC 3.A.1.2.1) [K10439]
- PDMSB3_0841: Monosaccharide ABC transporter membrane protein, CUT2 family [K10440]
- PDMSB3_1048: Ribose transport system permease protein [K10440]
- PDMSB3_1049: Monosaccharide ABC transporter membrane protein, CUT2 family (TC 3.A.1.2.-) [K10440]
- rbsC (PDMSB3_1707.1): D-ribose transporter subunit; membrane component of ABC superfamily [K10440]
- PDMSB3_1991.1: Permease component of ribose/xylose/arabinose/galactoside ABC-type transporter [K10440]
- PDMSB3_2343: Permease component of ribose/xylose/arabinose/galactoside ABC-type transporter [K10440]
- PDMSB3_2800.1: Permease component of ribose/xylose/arabinose/galactoside ABC-type transporter [K10440]
- PDMSB3_2801.1: Permease component of ribose/xylose/arabinose/galactoside ABC-type transporter [K10440]
- PDMSB3_2826.1: Ribose ABC transport system, permease protein RbsC (TC 3.A.1.2.1) [K10440]
- rbsA (PDMSB3_0840): fused D-ribose transporter subunits of ABC superfamily: ATP-binding components [K10441; EC 7.5.2.7]
- rbsA (PDMSB3_1047): Ribose import ATP-binding protein RbsA 1 [K10441; EC 7.5.2.7]
- rbsA (PDMSB3_1706.1): Ribose import ATP-binding protein RbsA 2 [K10441; EC 7.5.2.7]
- PDMSB3_1992.1: ABC-type sugar transport system, ATPase component [K10441; EC 7.5.2.7]
- PDMSB3_2344: putative ribose/galactose/methyl galactoside import ATP-binding protein 1 [K10441; EC 7.5.2.7]
- PDMSB3_2799.1: ABC-type sugar transport system, ATPase component [K10441; EC 7.5.2.7]
- PDMSB3_2828.1: Ribose ABC transport system, ATP-binding protein RbsA (TC 3.A.1.2.1) [K10441; EC 7.5.2.7]
- araF (PDMSB3_3828): L-arabinose transporter subunit; periplasmic-binding component of ABC superfamily [K10537]
- araH (PDMSB3_3826): fused L-arabinose transporter subunits of ABC superfamily: membrane components [K10538]
- araG (PDMSB3_3827): fused L-arabinose transporter subunits of ABC superfamily: ATP-binding components [K10539; EC 7.5.2.12]
- ytfQ (PDMSB3_0183): putative sugar transporter subunit: periplasmic-binding component of ABC superfamily [K23508]
- PDMSB3_0180: Permease component of ribose/xylose/arabinose/galactoside ABC-type transporter [K23509]
- PDMSB3_0181: Permease component of ribose/xylose/arabinose/galactoside ABC-type transporter [K23509]
- ytfR (PDMSB3_0182): putative sugar transporter subunit: ATP-binding component of ABC superfamily [K10820; EC 7.5.2.9]
- xylF (PDMSB3_0433.1): D-xylose transporter subunit; periplasmic-binding component of ABC superfamily [K10543]
- PDMSB3_2692.1: ABC-type xylose transport system, periplasmic component [K10543]
- xylH (PDMSB3_0435.1): D-xylose transporter subunit; membrane component of ABC superfamily [K10544]
- PDMSB3_2694.1: ABC-type xylose transport system, permease component [K10544]
- xylG (PDMSB3_0434.1): fused D-xylose transporter subunits of ABC superfamily: ATP-binding components [K10545; EC 7.5.2.10]
- frcA (PDMSB3_2693.1): Fructose import ATP-binding protein FrcA [K10545; EC 7.5.2.10]
- frcA (PDMSB3_2291.1): Fructose import ATP-binding protein FrcA [K10554]
- PDMSB3_2074.1: Predicted L-rhamnose ABC transporter, substrate-binding component [K10559]
- PDMSB3_2076.1: Predicted L-rhamnose ABC transporter, transmembrane component 2 [K10560]
- PDMSB3_2075.1: Predicted L-rhamnose ABC transporter, transmembrane component 1 [K10561]
- rbsA (PDMSB3_2077.1): Ribose import ATP-binding protein RbsA [K10562; EC 7.5.2.-]
- ugpB (PDMSB3_3935): glycerol-3-phosphate transporter subunit; periplasmic-binding component of ABC superfamily [K05813]
- ugpA (PDMSB3_3936): glycerol-3-phosphate transporter subunit; membrane component of ABC superfamily [K05814]
- ugpE (PDMSB3_3937): glycerol-3-phosphate transporter subunit; membrane component of ABC superfamily [K05815]
- ugpC (PDMSB3_3938): glycerol-3-phosphate transporter subunit; ATP-binding component of ABC superfamily [K05816; EC 7.6.2.10]
- pstS (PDMSB3_0030.2): phosphate transporter subunit; periplasmic-binding component of ABC superfamily [K02040]
- pstS (PDMSB3_0286.1): phosphate transporter subunit; periplasmic-binding component of ABC superfamily [K02040]
- pstS (PDMSB3_0291.1): phosphate transporter subunit; periplasmic-binding component of ABC superfamily [K02040]
- pstS (PDMSB3_3159): phosphate transporter subunit; periplasmic-binding component of ABC superfamily [K02040]
- pstC (PDMSB3_0029.2): phosphate transporter subunit; membrane component of ABC superfamily [K02037]
- pstC (PDMSB3_3158): phosphate transporter subunit; membrane component of ABC superfamily [K02037]
- pstA (PDMSB3_0028.2): phosphate transporter subunit; membrane component of ABC superfamily [K02038]
- pstA (PDMSB3_3157): phosphate transporter subunit; membrane component of ABC superfamily [K02038]
- pstB (PDMSB3_0027.2): phosphate transporter subunit; ATP-binding component of ABC superfamily [K02036; EC 7.3.2.1]
- pstB (PDMSB3_3156): phosphate transporter subunit; ATP-binding component of ABC superfamily [K02036; EC 7.3.2.1]
- phnD (PDMSB3_2552.1): phosphonate/organophosphate ester transporter subunit; periplasmic binding component of ABC superfamily [K02044]
- phnE (PDMSB3_2553.1): Phosphonate transport system permease protein PhnE [K02042]
- phnC (PDMSB3_2551.1): phosphonate/organophosphate ester transporter subunit; ATP-binding component of ABC superfamily [K02041; EC 7.3.2.2]
- hisJ (PDMSB3_0059): histidine/lysine/arginine/ornithine transporter subunit; periplasmic-binding component of ABC superfamily [K10013]
- argT (PDMSB3_0417.1): lysine/arginine/ornithine transporter subunit; periplasmic-binding component of ABC superfamily [K10013]
- argT (PDMSB3_0918.1): lysine/arginine/ornithine transporter subunit; periplasmic-binding component of ABC superfamily [K10013]
- hisJ (PDMSB3_1575): histidine/lysine/arginine/ornithine transporter subunit; periplasmic-binding component of ABC superfamily [K10013]
- argT (PDMSB3_3253.1): lysine/arginine/ornithine transporter subunit; periplasmic-binding component of ABC superfamily [K10013]
- hisM (PDMSB3_1140): histidine/lysine/arginine/ornithine transporter subunit; membrane component of ABC superfamily [K10015]
- hisM (PDMSB3_1565): histidine/lysine/arginine/ornithine transporter subunit; membrane component of ABC superfamily [K10015]
- hisQ (PDMSB3_1141): histidine/lysine/arginine/ornithine transporter subunit; membrane component of ABC superfamily [K10016]
- hisQ (PDMSB3_1564): histidine/lysine/arginine/ornithine transporter subunit; membrane component of ABC superfamily [K10016]
- hisP (PDMSB3_1139): histidine/lysine/arginine/ornithine transporter subunit; ATP-binding component of ABC superfamily [K10017; EC 7.4.2.1]
- hisP (PDMSB3_1566): histidine/lysine/arginine/ornithine transporter subunit; ATP-binding component of ABC superfamily [K10017; EC 7.4.2.1]
- gltI (PDMSB3_3773): glutamate and aspartate transporter subunit; periplasmic-binding component of ABC superfamily [K10001]
- gltK (PDMSB3_3771): glutamate and aspartate transporter subunit; membrane component of ABC superfamily [K10002]
- gltJ (PDMSB3_3772): glutamate and aspartate transporter subunit; membrane component of ABC superfamily [K10003]
- gltL (PDMSB3_3770): glutamate/aspartate transport protein (ABC superfamily, atp_bind) [K10004; EC 7.4.2.1]
- nocT (PDMSB3_1228.1): Nopaline-binding periplasmic protein [K10018]
- nocM (PDMSB3_1230.1): Nopaline transport system permease protein NocM [K10019]
- occQ (PDMSB3_1229.1): Octopine transport system permease protein OccQ [K10020]
- hisP (PDMSB3_1231.1): histidine/lysine/arginine/ornithine transporter subunit; ATP-binding component of ABC superfamily [K10021; EC 7.4.2.1]
- fliY (PDMSB3_1826): cystine transporter subunit; periplasmic-binding component of ABC superfamily [K02424]
- tcyA (PDMSB3_3002): L-cystine-binding protein TcyA [K02424]
- yecS (PDMSB3_1825): putative transporter subunit: permease component of ABC superfamily transporter [K10009]
- yecS (PDMSB3_3001): putative transporter subunit: permease component of ABC superfamily transporter [K10009]
- yecC (PDMSB3_3000): putative transporter subunit: ATP-binding component of ABC superfamily transporter [K10010; EC 7.4.2.1]
- PDMSB3_3324.1: Periplasmic component of amino acid ABC-type transporter/signal transduction system [K23061]
- PDMSB3_0196: ABC-type branched-chain amino acid transport system, periplasmic component [K01999]
- PDMSB3_0304: ABC-type branched-chain amino acid transport system, periplasmic component (fragment) [K01999]
- PDMSB3_0519.1: ABC-type branched-chain amino acid transport system, periplasmic component [K01999]
- amiC (PDMSB3_0547.1): Aliphatic amidase expression-regulating protein [K01999]
- PDMSB3_0605: Extracellular ligand-binding receptor [K01999]
- PDMSB3_0806: Amino acid/amide ABC transporter substrate-binding protein, HAAT family [K01999]
- PDMSB3_0847: ABC-type branched-chain amino acid transport system, periplasmic component [K01999]
- PDMSB3_1312: ABC-type branched-chain amino acid transport system, periplasmic component [K01999]
- PDMSB3_1549: ABC-type branched-chain amino acid transport system, periplasmic component [K01999]
- PDMSB3_1764: ABC-type branched-chain amino acid transport system, periplasmic component [K01999]
- PDMSB3_2090.1: ABC-type branched-chain amino acid transport system, periplasmic component [K01999]
- PDMSB3_2710.1: ABC-type branched-chain amino acid transport system, periplasmic component [K01999]
- PDMSB3_3031.1: ABC-type branched-chain amino acid transport system, periplasmic component [K01999]
- PDMSB3_3433: conserved exported protein of unknown function [K01999]
- PDMSB3_3542: ABC-type branched-chain amino acid transport system, periplasmic component [K01999]
- PDMSB3_4285: ABC-type branched-chain amino acid transport system, periplasmic component [K01999]
- PDMSB3_4311: ABC-type branched-chain amino acid transport system, periplasmic component [K01999]
- PDMSB3_4312: ABC-type branched-chain amino acid transport system, periplasmic component [K01999]
- PDMSB3_4315: ABC-type branched-chain amino acid transport system, periplasmic component [K01999]
- PDMSB3_0520.1: High-affinity branched-chain amino acid transport system permease protein LivH (TC 3.A.1.4.1) [K01997]
- PDMSB3_0805: Branched-chain amino acid ABC-type transport system, permease component [K01997]
- PDMSB3_1761: Branched-chain amino acid ABC-type transport system, permease component [K01997]
- PDMSB3_2716.1: putative permease component of branched-chain amino acid transport system [K01997]
- PDMSB3_3033.1: Branched-chain amino acid ABC-type transport system, permease component [K01997]
- PDMSB3_3113: Branched-chain amino acid ABC-type transport system, permease component [K01997]
- PDMSB3_3432: Branched-chain amino acid ABC-type transport system, permease component [K01997]
- livH (PDMSB3_3541): leucine/isoleucine/valine transporter subunit; membrane component of ABC superfamily [K01997]
- PDMSB3_4310: Branched-chain amino acid ABC-type transport system, permease component [K01997]
- PDMSB3_4314: Branched-chain amino acid ABC-type transport system, permease component [K01997]
- PDMSB3_0521.1: ABC-type branched-chain amino acid transport system, permease component [K01998]
- PDMSB3_0804: ABC-type branched-chain amino acid transport system, ATPase component [K01995]
- PDMSB3_1760: ABC-type branched-chain amino acid transport system, permease component [K01998]
- PDMSB3_3032.1: branched-chain amino acid ABC transporter, permease protein [K01998]
- PDMSB3_3112: ABC-type branched-chain amino acid transport system, permease component [K01998]
- PDMSB3_3431: ABC-type branched-chain amino acid transport system, permease component [K01998]
- livM (PDMSB3_3540): leucine/isoleucine/valine transporter subunit; membrane component of ABC superfamily [K01998]
- PDMSB3_4309: ABC-type branched-chain amino acid transport system, ATPase component [K01995]
- PDMSB3_4313: ABC-type branched-chain amino acid transport system, permease component [K01998]
- braF (PDMSB3_0522.1): High-affinity branched-chain amino acid transport ATP-binding protein BraF [K01995]
- PDMSB3_1759: ABC-type branched-chain amino acid transport system, ATPase component [K01995]
- livG (PDMSB3_2715.1): leucine/isoleucine/valine transporter subunit; ATP-binding component of ABC superfamily [K01995]
- PDMSB3_3034.1: ABC-type branched-chain amino acid transport system, ATPase component [K01995]
- PDMSB3_3111: ABC-type branched-chain amino acid transport system, ATPase component [K01995]
- PDMSB3_3429: ABC-type branched-chain amino acid transport system, ATPase component [K01995]
- livG (PDMSB3_3539): leucine/isoleucine/valine transporter subunit; ATP-binding component of ABC superfamily [K01995]
- braF (PDMSB3_4317): High-affinity branched-chain amino acid transport ATP-binding protein BraF [K01995]
- livF (PDMSB3_0523.1): leucine/isoleucine/valine transporter subunit; ATP-binding component of ABC superfamily [K01996]
- livF (PDMSB3_0803): leucine/isoleucine/valine transporter subunit; ATP-binding component of ABC superfamily [K01996]
- livF (PDMSB3_1758): leucine/isoleucine/valine transporter subunit; ATP-binding component of ABC superfamily [K01996]
- livF (PDMSB3_2714.1): leucine/isoleucine/valine transporter subunit; ATP-binding component of ABC superfamily [K01996]
- braG (PDMSB3_3030.1): High-affinity branched-chain amino acid transport ATP-binding protein BraG [K01996]
- PDMSB3_3110: ABC-type branched-chain amino acid transport system, ATPase component [K01996]
- PDMSB3_3430: ABC-type branched-chain amino acid transport system, ATPase component [K01996]
- livF (PDMSB3_3538): leucine/isoleucine/valine transporter subunit; ATP-binding component of ABC superfamily [K01996]
- livF (PDMSB3_4308): leucine/isoleucine/valine transporter subunit; ATP-binding component of ABC superfamily [K01996]
- livF (PDMSB3_4316): leucine/isoleucine/valine transporter subunit; ATP-binding component of ABC superfamily [K01996]
- metQ (PDMSB3_0385): DL-methionine transporter subunit; periplasmic-binding component of ABC superfamily [K02073]
- metQ (PDMSB3_0916.1): DL-methionine transporter subunit; periplasmic-binding component of ABC superfamily [K02073]
- metQ (PDMSB3_1443): putative D-methionine-binding lipoprotein MetQ [K02073]
- PDMSB3_1522.1: Methionine ABC transporter substrate-binding protein [K02073]
- PDMSB3_1532.1: Lipoprotein [K02073]
- PDMSB3_2535.1: Lipoprotein [K02073]
- metQ (PDMSB3_3289): DL-methionine transporter subunit; periplasmic-binding component of ABC superfamily [K02073]
- metI (PDMSB3_2533.1): DL-methionine transporter subunit; membrane component protein of ABC superfamily [K02072]
- metI (PDMSB3_3290): DL-methionine transporter subunit; membrane component protein of ABC superfamily [K02072]
- metN (PDMSB3_2534.1): DL-methionine transporter subunit; ATP-binding component of ABC superfamily [K02071]
- metN (PDMSB3_3291): DL-methionine transporter subunit; ATP-binding component of ABC superfamily [K02071]
- PDMSB3_0541.1: Urea ABC transporter, urea binding protein [K11959]
- PDMSB3_0831: putative branched-chain amino acid transport protein (ABC superfamily, peri_bind) [K11959]
- PDMSB3_1377.1: Urea ABC transporter, urea binding protein [K11959]
- PDMSB3_0542.1: Urea ABC transporter, permease protein UrtB [K11960]
- PDMSB3_0830: Amino acid/amide ABC transporter membrane protein 1, HAAT family [K11960]
- PDMSB3_1378.1: Urea ABC transporter, permease protein UrtB [K11960]
- PDMSB3_0543.1: Urea ABC transporter, permease protein UrtC [K11961]
- PDMSB3_0829: Urea ABC transporter, permease protein UrtC [K11961]
- PDMSB3_1379.1: Urea ABC transporter, permease protein UrtC [K11961]
- PDMSB3_0544.1: Urea ABC transporter, ATPase protein UrtD [K11962]
- PDMSB3_0828: ABC branched chain amino acid family transporter, ATPase subunit [K11962]
- PDMSB3_1380.1: Urea ABC transporter, ATPase protein UrtD [K11962]
- braG (PDMSB3_0545.1): High-affinity branched-chain amino acid transport ATP-binding protein BraG [K11963]
- PDMSB3_0827: putative branched-chain amino acid transport protein (ABC superfamily, ATP_bind) [K11963]
- PDMSB3_1381.1: Urea ABC transporter, ATPase protein UrtE [K11963]
- oppA (PDMSB3_2630.1): oligopeptide transporter subunit; periplasmic-binding component of ABC superfamily [K15580]
- oppB (PDMSB3_2631.1): oligopeptide transporter subunit; membrane component of ABC superfamily [K15581]
- oppC (PDMSB3_2632.1): oligopeptide transporter subunit; membrane component of ABC superfamily [K15582]
- oppD (PDMSB3_2633.1): oligopeptide transporter subunit; ATP-binding component of ABC superfamily [K15583]
- oppF (PDMSB3_2634.1): oligopeptide transporter subunit; ATP-binding component of ABC superfamily [K10823]
- dppA (PDMSB3_0288): Periplasmic dipeptide transport protein [K12368]
- dppA (PDMSB3_4169): dipeptide transporter; periplasmic-binding component of ABC superfamily [K12368]
- dppA (PDMSB3_4170): dipeptide transporter; periplasmic-binding component of ABC superfamily [K12368]
- dppB (PDMSB3_4168): dipeptide transporter; membrane component of ABC superfamily [K12369]
- dppC (PDMSB3_4167): dipeptide transporter; membrane component of ABC superfamily [K12370]
- dppD (PDMSB3_4166): dipeptide transporter; ATP-binding component of ABC superfamily [K12371]
- dppF (PDMSB3_4165): dipeptide transporter; ATP-binding component of ABC superfamily [K12372]
- yliB (PDMSB3_3527): putative peptide transporter subunit: periplasmic-binding component of ABC superfamily [K13889]
- yliC (PDMSB3_3526): putative peptide transporter permease subunit: membrane component of ABC superfamily [K13890]
- yliD (PDMSB3_3525): putative peptide transporter permease subunit: membrane component of ABC superfamily [K13891]
- yliA (PDMSB3_3528): putative peptide transport fused subunits of ABC superfamily: ATP-binding components [K13892]
- PDMSB3_1487: ABC-type oligopeptide transport system, periplasmic component [K13893]
- PDMSB3_2646: ABC-type oligopeptide transport system, periplasmic component [K13893]
- yejB (PDMSB3_1488): putative oligopeptide transporter subunit; permease component of ABC superfamily [K13894]
- yejB (PDMSB3_2645): putative oligopeptide transporter subunit; permease component of ABC superfamily [K13894]
- yejE (PDMSB3_1489): putative oligopeptide transporter subunit; permease component of ABC superfamily transporter [K13895]
- yejE (PDMSB3_2644): putative oligopeptide transporter subunit; permease component of ABC superfamily transporter [K13895]
- yejF (PDMSB3_1490): putative fused oligopeptide transporter subunits of ABC superfamily: ATP-binding components [K13896]
- yejF (PDMSB3_2643): putative fused oligopeptide transporter subunits of ABC superfamily: ATP-binding components [K13896]
- PDMSB3_2540: ABC-type Fe3+-hydroxamate transport system, periplasmic component [K23227]
- PDMSB3_2884.1: ABC-type Fe3+-hydroxamate transport system, periplasmic component [K23227]
- fhuB (PDMSB3_2541): fused iron-hydroxamate transporter subunits of ABC superfamily: membrane components [K23228]
- PDMSB3_2886.1: Ferrichrome transport system permease protein fhuB (TC 3.A.1.14.3) [K23228]
- fhuC (PDMSB3_2539): iron-hydroxamate transporter subunit; ATP-binding component of ABC superfamily [K10829; EC 7.2.2.16]
- fepC (PDMSB3_2887.1): iron-enterobactin transporter subunit; ATP-binding component of ABC superfamily [K10829; EC 7.2.2.16]
- bexC (PDMSB3_0026.3): Capsule polysaccharide export inner-membrane protein BexC [K10107]
- PDMSB3_0025.3: Sugar ABC transporter permease [K09688]
- ctrD (PDMSB3_0024.3): Capsule polysaccharide export ATP-binding protein CtrD [K09689; EC 7.6.2.12]
- PDMSB3_0759: Transport permease protein [K09690]
- PDMSB3_2727.1: Transport permease protein [K09690]
- PDMSB3_0762: ABC transporter related [K09691; EC 7.5.2.14]
- PDMSB3_2726.1: ABC-type polysaccharide/polyol phosphate transport system, ATPase component [K09691; EC 7.5.2.14]
- nodJ (PDMSB3_1868): Nodulation protein J [K09694]
- nodI (PDMSB3_1869): Nod factor export ATP-binding protein I [K09695]
- lolC (PDMSB3_2852): Lipoprotein-releasing system transmembrane protein LolC [K09808]
- lolD (PDMSB3_2851): outer membrane-specific lipoprotein transporter subunit; ATP-binding component of ABC superfamily [K09810; EC 7.6.2.-]
- PDMSB3_0861: putative permease [K07091]
- PDMSB3_0860: Membrane protein, YjgP/YjgQ like protein [K11720]
- lptB (PDMSB3_0423): putative lipopolysaccharide transport protein B: ATP-binding component of ABC superfamily [K06861; EC 7.5.2.5]
- msbA (PDMSB3_1235): Lipid A export ATP-binding/permease protein MsbA [K11085; EC 7.5.2.6]
- apxIB (PDMSB3_2120): Toxin RTX-I translocation ATP-binding protein [K11004]
- PDMSB3_2945.1: ABC-type bacteriocin/lantibiotic exporter, contains an N-terminal double-glycine peptidase domain [K11004]
- PDMSB3_2657.1: ABC-type bacteriocin/lantibiotic exporter with N-terminal double-glycine peptidase domain [K13409]
- atm (PDMSB3_0510): ATM1-type heavy metal exporter [K24821]
- PDMSB3_2542: Cyclic peptide transporter [K06160]
- PDMSB3_2883.1: ABC-type siderophore export system, fused ATPase and permease components [K06160]
- PDMSB3_4012: ABC-type uncharacterized transport system, permease and ATPase component [K02471]

Name of this pathway: ABC transporters - Paraburkholderia dioscoreae
KEGG pathway pdio02010
Class: Environmental Information Processing > Membrane transport
